Organism: Brucella microti CCM 4915. Proteins placed by automatic annotation (unreviewed entries).

Sub-pathway: dinitrogen from nitrate
Step 2 of 4: nitrite reductase (NO-forming) (EC 1.7.2.1). Genes: nirK (BMI_II254, C7LHA2)
  nitric oxide + Fe(III)-[cytochrome c] + H2O = Fe(II)-[cytochrome c] + nitrite + 2 H(+) [RHEA:15233]
Step 4 of 4: nitrous-oxide reductase (EC 1.7.2.4). Genes: nosZ (BMI_II270, C7LHB8)
  N2 + 2 Fe(III)-[cytochrome c] + H2O = nitrous oxide + 2 Fe(II)-[cytochrome c] + 2 H(+) [RHEA:43108]

Pathway: nitrate reduction (denitrification) (nitrogen metabolism) in Brucella microti CCM 4915.
